Pathway: Exopolysaccharide biosynthesis - Spirosoma sp. KCTC 42546
KEGG pathway spik00543
Organism: Spirosoma sp. KCTC 42546 (Prokaryotes > Bacteria > Bacteroidota > Spirosoma)
Projected from a reference pathway through KEGG orthologs, so not all of it need apply to this organism.
Only part of this genome's gene assignments is listed here.
Class: Metabolism > Glycan biosynthesis and metabolism

Genes:
* EXU85_12570: serine acetyltransferase [K00640; EC 2.3.1.30]
* EXU85_13685: undecaprenyl/decaprenyl-phosphate alpha-N-acetylglucosaminyl 1-phosphate transferase [K02851; EC 2.7.8.33, 2.7.8.35]
* wcaI (EXU85_08575): putative colanic acid biosynthesis glycosyltransferase WcaI [K03208]
* wcaI (EXU85_32570): putative colanic acid biosynthesis glycosyltransferase WcaI [K03208]
